Biosynthesis of various siderophores - Xanthomonas fragariae
KEGG pathway xfr00975
Organism: Xanthomonas fragariae (Prokaryotes > Bacteria > other Gammaproteobacteria > Xanthomonas)
Genes are placed on KEGG's reference pathway by orthology. The organism may not use every step.
Class: Metabolism > Biosynthesis of other secondary metabolites

[Genes]
BER92_15140: iron transporter [K28704; EC 6.3.2.-]
BER92_15145: diaminopimelate decarboxylase [K28705; EC 4.1.1.-]
